A KEGG organism pathway
Organism: Mammaliicoccus sciuri (Prokaryotes > Bacteria > Bacilli > Mammaliicoccus)
Genes are placed on KEGG's reference pathway by orthology. The organism may not use every step.

Reactions:
- di-trans,poly-cis-Undecaprenyl diphosphate => di-trans,poly-cis-Undecaprenyl phosphate. di-trans,poly-cis-Undecaprenyl diphosphate + H2O <=> di-trans,poly-cis-Undecaprenyl phosphate + Orthophosphate (R05627, EC 3.6.1.27). Catalysed by undecaprenyl-diphosphatase: CEP64_01700, CEP64_09975.
- UDP-N-acetyl-D-glucosamine + di-trans,poly-cis-Undecaprenyl phosphate => beta-GlcNAc-P-undecaprenol. UDP-N-acetyl-D-glucosamine + di-trans,poly-cis-Undecaprenyl phosphate <=> UDP + beta-GlcNAc-P-undecaprenol (R12808). Catalysed by lipoteichoic acid polyisoprenyl-phosphate beta-N-acetylglucosaminyltransferase: CEP64_07285.
- beta-GlcNAc-P-undecaprenol + Polyglycerolphosphate lipoteichoic acid => (DAG)1 (Glc)2 (GlcNAc)1 (Gro)2 (*)1 (P)2. n beta-GlcNAc-P-undecaprenol + Polyglycerolphosphate lipoteichoic acid <=> n di-trans,poly-cis-Undecaprenyl phosphate + G13185 (R12811). Catalysed by lipoteichoic acid glycosylation protein: CEP64_07290.
- D-Alanine + (DAG)1 (Glc)2 (GlcNAc)1 (Gro)2 (*)1 (P)2 => (Ala)1 (DAG)1 (Glc)2 (GlcNAc)1 (Gro)2 (*)1 (P)2. ATP + D-Alanine + G13185 <=> AMP + Diphosphate + G13186 (R12812, EC 6.1.1.13). Catalysed by D-alanine--poly(phosphoribitol) ligase subunit 1: dltA (CEP64_09030); membrane protein involved in D-alanine export: dltB (CEP64_09025); D-alanine transfer protein: dltD (CEP64_09015); D-alanine--poly(phosphoribitol) ligase subunit 2: CEP64_09020.
- D-Alanine + (DAG)1 (Gal)2 (Glc)1 (Gro)2 (*)1 (P)2 => (Ala)1 (DAG)1 (Gal)2 (Glc)1 (Gro)2 (*)1 (P)2. ATP + D-Alanine + G13192 <=> AMP + Diphosphate + G13193 (R12904, EC 6.1.1.13). Catalysed by D-alanine--poly(phosphoribitol) ligase subunit 1: dltA; membrane protein involved in D-alanine export: dltB; D-alanine transfer protein: dltD; D-alanine--poly(phosphoribitol) ligase subunit 2: CEP64_09020.
- UDP-N-acetyl-D-glucosamine + di-trans,poly-cis-Undecaprenyl phosphate => N-Acetyl-alpha-D-glucosaminyl-diphospho-ditrans,octacis-undecaprenol. UDP-N-acetyl-D-glucosamine + di-trans,poly-cis-Undecaprenyl phosphate <=> N-Acetyl-alpha-D-glucosaminyl-diphospho-ditrans,octacis-undecaprenol + UMP (R12859, EC 2.7.8.33). Catalysed by UDP-GlcNAc:undecaprenyl-phosphate/decaprenyl-phosphate GlcNAc-1-phosphate transferase: CEP64_09685.
- N-Acetyl-alpha-D-glucosaminyl-diphospho-ditrans,octacis-undecaprenol + UDP-N-acetyl-D-mannosamine => N-Acetyl-beta-D-mannosaminyl-(1->4)-N-acetyl-alpha-D-glucosaminyl-diphospho-ditrans,octacis-undecaprenol. UDP-N-acetyl-D-mannosamine + N-Acetyl-alpha-D-glucosaminyl-diphospho-ditrans,octacis-undecaprenol <=> N-Acetyl-beta-D-mannosaminyl-(1->4)-N-acetyl-alpha-D-glucosaminyl-diphospho-ditrans,octacis-undecaprenol + UDP (R06129, EC 2.4.1.187). Catalysed by N-acetylglucosaminyldiphosphoundecaprenol N-acetyl-beta-D-mannosaminyltransferase: CEP64_08410.
- N-Acetyl-beta-D-mannosaminyl-(1->4)-N-acetyl-alpha-D-glucosaminyl-diphospho-ditrans,octacis-undecaprenol + CDP-glycerol => 4-O-[(2R)-1-Glycerophospho]-N-acetyl-beta-D-mannosaminyl-(1->4)-N-acetyl-alpha-D-glucosaminyl-diphospho-ditrans,octacis-undecaprenol. CDP-glycerol + N-Acetyl-beta-D-mannosaminyl-(1->4)-N-acetyl-alpha-D-glucosaminyl-diphospho-ditrans,octacis-undecaprenol <=> CMP + 4-O-[(2R)-1-Glycerophospho]-N-acetyl-beta-D-mannosaminyl-(1->4)-N-acetyl-alpha-D-glucosaminyl-diphospho-ditrans,octacis-undecaprenol (R12860, EC 2.7.8.44). Catalysed by teichoic acid glycerol-phosphate primase: CEP64_08370.
- CDP-glycerol + 4-O-[(2R)-1-Glycerophospho]-N-acetyl-beta-D-mannosaminyl-(1->4)-N-acetyl-alpha-D-glucosaminyl-diphospho-ditrans,octacis-undecaprenol => PolyGroP-WTA. n CDP-glycerol + 4-O-[(2R)-1-Glycerophospho]-N-acetyl-beta-D-mannosaminyl-(1->4)-N-acetyl-alpha-D-glucosaminyl-diphospho-ditrans,octacis-undecaprenol <=> n CMP + PolyGroP-WTA (R12861, EC 2.7.8.12). Catalysed by CDP-glycerol glycerophosphotransferase: CEP64_08340, CEP64_08345, CEP64_10580.
- PolyGroP-WTA + UDP-D-glucose => alpha-Glycosylated WTA. n UDP-D-glucose + PolyGroP-WTA <=> n UDP + alpha-Glycosylated WTA (R12862, EC 2.4.1.52). Catalysed by poly(glycerol-phosphate) alpha-glucosyltransferase: CEP64_10590, CEP64_10685, CEP64_13970.
- D-Alanine + alpha-Glycosylated WTA => (Ala)1 (Glc)1 (GlcNAc)1 (Gro)2 (ManNAc)1 (*)1 (P)2 (PP-Und)1. ATP + D-Alanine + alpha-Glycosylated WTA <=> AMP + Diphosphate + G13180 (R12863, EC 6.1.1.13). Catalysed by D-alanine--poly(phosphoribitol) ligase subunit 1: dltA; membrane protein involved in D-alanine export: dltB; D-alanine transfer protein: dltD; D-alanine--poly(phosphoribitol) ligase subunit 2: CEP64_09020.
- D-Alanine + beta-Glycosylated WTA => (Ala)1 (Glc)1 (GlcNAc)1 (Gro)1 (ManNAc)1 (Rib-ol)2 (*)1 (P)3 (PP-Und)1. ATP + D-Alanine + beta-Glycosylated WTA <=> AMP + Diphosphate + G13171 (R12867, EC 6.1.1.13). Catalysed by D-alanine--poly(phosphoribitol) ligase subunit 1: dltA; membrane protein involved in D-alanine export: dltB; D-alanine transfer protein: dltD; D-alanine--poly(phosphoribitol) ligase subunit 2: CEP64_09020.
- D-Alanine + alpha-O-GlcNAcylated WTA => (Ala)1 (GlcNAc)2 (Gro)2 (ManNAc)1 (Rib-ol)1 (*)1 (P)3 (PP-Und)1. ATP + D-Alanine + alpha-O-GlcNAcylated WTA <=> AMP + Diphosphate + G13175 (R12871, EC 6.1.1.13). Catalysed by D-alanine--poly(phosphoribitol) ligase subunit 1: dltA; membrane protein involved in D-alanine export: dltB; D-alanine transfer protein: dltD; D-alanine--poly(phosphoribitol) ligase subunit 2: CEP64_09020.
- (GlcNAc)1 (Gro)2 (ManNAc)1 (Rib-ol)1 (*)1 (P)3 (PP-Und)1 + UDP-N-acetyl-D-glucosamine => beta-O-GlcNAcylated WTA. n UDP-N-acetyl-D-glucosamine + G13173 <=> n UDP + beta-O-GlcNAcylated WTA (R12872, EC 2.4.1.355). Catalysed by poly(ribitol-phosphate) beta-N-acetylglucosaminyltransferase: CEP64_08335.
- D-Alanine + beta-O-GlcNAcylated WTA => (Ala)1 (GlcNAc)2 (Gro)2 (ManNAc)1 (Rib-ol)1 (*)1 (P)3 (PP-Und)1. ATP + D-Alanine + beta-O-GlcNAcylated WTA <=> AMP + Diphosphate + G13177 (R12873, EC 6.1.1.13). Catalysed by D-alanine--poly(phosphoribitol) ligase subunit 1: dltA; membrane protein involved in D-alanine export: dltB; D-alanine transfer protein: dltD; D-alanine--poly(phosphoribitol) ligase subunit 2: CEP64_09020.
- D-Alanine + (GlcNAc)2 (Gro)2 (ManNAc)1 (Rib-ol)1 (*)1 (P)3 (PP-Und)1 => (Ala)1 (GlcNAc)2 (Gro)2 (ManNAc)1 (Rib-ol)1 (*)1 (P)3 (PP-Und)1. ATP + D-Alanine + G13178 <=> AMP + Diphosphate + G13179 (R12875, EC 6.1.1.13). Catalysed by D-alanine--poly(phosphoribitol) ligase subunit 1: dltA; membrane protein involved in D-alanine export: dltB; D-alanine transfer protein: dltD; D-alanine--poly(phosphoribitol) ligase subunit 2: CEP64_09020.
- UDP-D-glucose + 1,2-Diacyl-sn-glycerol => beta-Glc-DAG. UDP-D-glucose + 1,2-Diacyl-sn-glycerol <=> UDP + beta-Glc-DAG (R12898, EC 2.4.1.315). Catalysed by processive 1,2-diacylglycerol beta-glucosyltransferase: CEP64_08625.
- UDP-D-glucose + beta-Glc-DAG => Glc2-DAG. UDP-D-glucose + beta-Glc-DAG <=> UDP + Glc2-DAG (R12899, EC 2.4.1.315). Catalysed by processive 1,2-diacylglycerol beta-glucosyltransferase: CEP64_08625.
- Phosphatidylglycerol + Glc2-DAG => GroP-Glc2DAG. Phosphatidylglycerol + Glc2-DAG <=> 1,2-Diacyl-sn-glycerol + GroP-Glc2DAG (R12900, EC 2.7.8.20). Catalysed by lipoteichoic acid synthase: CEP64_09835.
- Phosphatidylglycerol + GroP-Glc2DAG => Polyglycerolphosphate lipoteichoic acid. n Phosphatidylglycerol + GroP-Glc2DAG <=> n 1,2-Diacyl-sn-glycerol + Polyglycerolphosphate lipoteichoic acid (R12901). Catalysed by lipoteichoic acid synthase: CEP64_09835.
- Phosphatidylglycerol + GroP-Gal-Glc-DAG => Polyglycerolphosphate lipoteichoic acid. n Phosphatidylglycerol + GroP-Gal-Glc-DAG <=> n 1,2-Diacyl-sn-glycerol + Polyglycerolphosphate lipoteichoic acid (R12813). Catalysed by lipoteichoic acid synthase: CEP64_09835.

Other genes on the map:
- CEP64_00725: LytR family transcriptional regulator [K01005; EC 2.7.8.-]
- CEP64_01195: LytR family transcriptional regulator [K01005; EC 2.7.8.-]
- CEP64_06535: LytR family transcriptional regulator [K01005; EC 2.7.8.-]
- CEP64_08415: hypothetical protein [K01005; EC 2.7.8.-]

The pathway described above: Teichoic acid biosynthesis - Mammaliicoccus sciuri
KEGG pathway sscu00552
Class: Metabolism > Glycan biosynthesis and metabolism

Teichoic acids (TAs) are a class of cell surface glycopolymers found in the cell wall of Gram-positive bacteria. They are anionic polymers consisting of glycerol phosphate (GroP) or ribitol phosphate (RboP) repeat units linked by phosphodiester bonds. There are two types of teichoic acids: wall teichoic acid (WTA), which is attached to peptidoglycan by a disaccharide linkage unit, and lipoteichoic acid (LTA), which is attached to the plasma membrane by the Glc-DAG anchor. The repat units of both WTA and LTA may further be modified by glycosyl residues and/or D-alanine esters, generating structural variations.
